Organism: Psychroflexus gondwanensis ACAM 44. Proteins placed by automatic annotation (unreviewed entries).

Sub-pathway: L-tryptophan from chorismate
Step 2 of 5: anthranilate phosphoribosyltransferase (EC 2.4.2.18). Genes: trpD (pgond44_09541, N1WP89)
  N-(5-phospho-beta-D-ribosyl)anthranilate + diphosphate = 5-phospho-alpha-D-ribose 1-diphosphate + anthranilate [RHEA:11768]
Step 3 of 5: phosphoribosylanthranilate isomerase (EC 5.3.1.24). Genes: trpF (pgond44_09551, N1WUB5)
  N-(5-phospho-beta-D-ribosyl)anthranilate = 1-(2-carboxyphenylamino)-1-deoxy-D-ribulose 5-phosphate [RHEA:21540]
Step 4 of 5: indole-3-glycerol-phosphate synthase (EC 4.1.1.48). Genes: pgond44_09546 (N1WKM1)
  1-(2-carboxyphenylamino)-1-deoxy-D-ribulose 5-phosphate + H(+) = (1S,2R)-1-C-(indol-3-yl)glycerol 3-phosphate + CO2 + H2O [RHEA:23476]
Step 5 of 5: tryptophan synthase (EC 4.2.1.20). Genes: trpA (pgond44_09561, N1WUJ5), trpB (pgond44_09556, N1WY36)
  (1S,2R)-1-C-(indol-3-yl)glycerol 3-phosphate + L-serine = D-glyceraldehyde 3-phosphate + L-tryptophan + H2O [RHEA:10532]

Pathway: L-tryptophan biosynthesis (amino-acid biosynthesis) in Psychroflexus gondwanensis ACAM 44.
